MapMan bin: Protein homeostasis > proteolysis > serine-type peptidase activities > S28-class serine carboxypeptidase
Species: Triticum turgidum
Database: MapMan bin assignment (PLAZA 5.0)
Identifier: 19.4.2.7
Parent bin: Protein homeostasis > proteolysis > serine-type peptidase activities

Genes assigned to this bin (14):
TRITD1Av1G116390, TRITD1Av1G116400, TRITD1Bv1G118960, TRITD1Bv1G118970, TRITD3Av1G194480, TRITD3Bv1G177990, TRITD4Bv1G047230, TRITD7Av1G264760, TRITD7Av1G264770, TRITD7Av1G264780, TRITD7Bv1G215880, TRITD7Bv1G215890, TRITD7Bv1G215950, TRITD7Bv1G215970
